A KEGG organism pathway
Organism: Mycolicibacterium moriokaense (Prokaryotes > Bacteria > Actinomycetota > Mycolicibacterium)
Projected from a reference pathway through KEGG orthologs, so not all of it need apply to this organism.

## Reaction sequence 1
Step 1: Sulfate <=> Adenylyl sulfate. ATP + Sulfate <=> Diphosphate + Adenylyl sulfate (R00529, EC 2.7.7.4). Catalysed by bifunctional enzyme CysN/CysC: MMOR_61270, cysNC (MMOR_21810); sulfate adenylyltransferase subunit 1: MMOR_00180; sulfate adenylyltransferase subunit 2: MMOR_61260, MMOR_00170, cysD (MMOR_21800).
Step 2: Adenylyl sulfate => 3'-Phosphoadenylyl sulfate. ATP + Adenylyl sulfate <=> ADP + 3'-Phosphoadenylyl sulfate (R00509, EC 2.7.1.25). Catalysed by adenylylsulfate kinase: MMOR_00200; bifunctional enzyme CysN/CysC: MMOR_61270, cysNC.
Step 3: 3'-Phosphoadenylyl sulfate => Sulfite. Thioredoxin + 3'-Phosphoadenylyl sulfate <=> Thioredoxin disulfide + Sulfite + Adenosine 3',5'-bisphosphate (R02021, EC 1.8.4.8). Catalysed by phosphoadenosine phosphosulfate reductase: cysH (MMOR_27430).
Step 4: Sulfite <=> Hydrogen sulfide. Hydrogen sulfide + 3 NADP+ + 3 H2O <=> Sulfite + 3 NADPH + 3 H+ (R00858, EC 1.8.1.2). Catalysed by sulfite reductase (NADPH) flavoprotein alpha-component: MMOR_36440. Alternatively: Hydrogen sulfide + 6 Oxidized ferredoxin + 3 H2O <=> Sulfite + 6 Reduced ferredoxin + 6 H+ (R00859, EC 1.8.7.1). Catalysed by sulfite reductase (ferredoxin): MMOR_27440.

## Further reactions
- O-Acetyl-L-serine + Hydrogen sulfide => L-Cysteine. O-Acetyl-L-serine + Hydrogen sulfide <=> L-Cysteine + Acetate (R00897, EC 2.5.1.47). Catalysed by cysteine synthase: MMOR_10640.
- 3'-Phosphoadenylyl sulfate => Adenylyl sulfate. 3'-Phosphoadenylyl sulfate + H2O <=> Adenylyl sulfate + Orthophosphate (R00508, EC 3.1.3.7). Catalysed by 3'(2'), 5'-bisphosphate nucleotidase: MMOR_21820, MMOR_36250; bifunctional oligoribonuclease and PAP phosphatase NrnA: MMOR_41100.
- O-Succinyl-L-homoserine + Hydrogen sulfide => Succinate + L-Homocysteine. O-Succinyl-L-homoserine + Hydrogen sulfide <=> L-Homocysteine + Succinate (R01288, EC 2.5.1.48, 2.5.1.-). Catalysed by cystathionine gamma-synthase: MMOR_18010; O-succinylhomoserine sulfhydrylase: metZ (MMOR_60150).
- Methanethiol => Dimethyl sulfide. S-Adenosyl-L-methionine + Methanethiol <=> S-Adenosyl-L-homocysteine + Dimethyl sulfide (R11546, EC 2.1.1.334). Catalysed by methanethiol S-methyltransferase: MMOR_55040.
- Thiosulfate => Sulfite. Thiosulfate + Cyanide ion <=> Sulfite + Thiocyanate (R01931, EC 2.8.1.1). Catalysed by thiosulfate/3-mercaptopyruvate sulfurtransferase: MMOR_11640, MMOR_13800, sseA (MMOR_51390).
- L-Homoserine => O-Succinyl-L-homoserine. Succinyl-CoA + L-Homoserine <=> CoA + O-Succinyl-L-homoserine (R01777, EC 2.3.1.46). Catalysed by homoserine O-acetyltransferase/O-succinyltransferase: metX (MMOR_52210).
- Alkanesulfonate => Sulfite. Alkanesulfonate + Reduced FMN + Oxygen <=> Aldehyde + FMN + Sulfite + H2O (R07210, EC 1.14.14.5). Catalysed by alkanesulfonate monooxygenase: MMOR_27130, MMOR_27330, MMOR_35390.
- Dimethyl sulfone => Methanesulfonic acid. Dimethyl sulfone + 2 Reduced FMN + 2 Oxygen <=> Methanesulfonic acid + Formaldehyde + 2 FMN + 2 H2O (R10203, EC 1.14.14.35). Catalysed by dimethylsulfone monooxygenase: MMOR_16260.
- Methanesulfonic acid => Sulfite. Methanesulfonic acid + NADH + H+ + Oxygen <=> Formaldehyde + NAD+ + Sulfite + H2O (R09513, EC 1.14.13.111). Catalysed by toluene monooxygenase system ferredoxin subunit: MMOR_05350.
- Methanesulfonic acid => Sulfite. Methanesulfonic acid + Reduced FMN + Oxygen <=> FMN + Sulfite + H2O + Formaldehyde (R10206, EC 1.14.14.34, 1.14.14.5). Catalysed by alkanesulfonate monooxygenase: MMOR_27130, MMOR_27330, MMOR_35390.

## Other genes on the map
- MMOR_27270: sulfate ABC transporter substrate-binding protein [K23163]
- MMOR_27280: putative sulfate ABC transporter, permease protein CysT [K02046]
- cysW (MMOR_27290): sulfate ABC transporter permease subunit CysW [K02047]
- cysA_1 (MMOR_27300): sulfate/thiosulfate import ATP-binding protein CysA [K02045; EC 7.3.2.3]
- cysA_2 (MMOR_27310): sulfate/thiosulfate import ATP-binding protein CysA [K02045; EC 7.3.2.3]
- MMOR_27370: glycine/betaine ABC transporter substrate-binding protein [K15551]
- MMOR_27380: ABC transporter permease [K15552]
- MMOR_27360: putative ABC transporter, ATP-binding protein [K10831; EC 7.6.2.7]
- MMOR_35400: ABC transporter substrate-binding protein [K15553]
- MMOR_57370: putative nitrate ABC transporter, periplasmic protein [K15553]
- MMOR_35420: ABC transporter permease [K15554]
- MMOR_57360: putative nitrate ABC transporter, permease protein [K15554]
- ssuB (MMOR_35410): aliphatic sulfonates import ATP-binding protein SsuB [K15555; EC 7.6.2.14]
- MMOR_57350: putative nitrate ABC transporter, ATP-binding protein [K15555; EC 7.6.2.14]

The pathway described above: Sulfur metabolism - Mycolicibacterium moriokaense
KEGG pathway mmor00920
Class: Metabolism > Energy metabolism

## Modules complete in this genome
- Assimilatory sulfate reduction, sulfate => H2S (M00176)
